Organism: Linderina pennispora. Proteins placed by automatic annotation (unreviewed entries).

Sub-pathway: L-homocysteine from S-adenosyl-L-homocysteine
Step 1 of 1: adenosylhomocysteinase (EC 3.13.2.1). Genes: DL89DRAFT_277235 (A0A1Y1WMB5)
  S-adenosyl-L-homocysteine + H2O = L-homocysteine + adenosine [RHEA:21708]

Pathway: L-homocysteine biosynthesis (amino-acid biosynthesis) in Linderina pennispora.
